Glycerol degradation via glycerol kinase pathway in Sousa chinensis

Class: Polyol metabolism. Proteins placed by automatic annotation (unreviewed entries).

Other members. Genes: DBR06_SOUSAS1710084 (A0A484GSZ1), DBR06_SOUSAS31510010 (A0A484GVF3)
